Organism: Amycolatopsis suaedae. Proteins placed by automatic annotation (unreviewed entries).

Other members. Genes: pafA (EWH70_10825, A0A4Q7J8X6)

Pathway: protein pupylation (protein modification) in Amycolatopsis suaedae.
